# Cytoskeleton organisation > microfilament network > actin polymerisation > formin actin filament elongation factor activities > group-II formin

Organism: Zea mays
Source: MapMan bin assignment (MapMan store resource 537)

Genes assigned to this bin (7):
Zm00001d030781, LOC103633391, LOC103647807, LOC103640164, LOC103652160, LOC103653301, LOC110991262

Identifier: 20.2.2.6.2
Parent bin: Cytoskeleton organisation > microfilament network > actin polymerisation > formin actin filament elongation factor activities
